EMBL GEMs Alkalispirochaeta alkalica DSM 8900: Amino Acid Metabolism
Organism: Alkalispirochaeta alkalica DSM 8900
11 reactions and 9 genes.
The model file names no subsystems; reactions are grouped by the subsystem or pathway that their identifiers have in BiGG, VMH, KEGG or MetaCyc, so a group may be only a fragment of its pathway.

1. L-alanine dehydrogenase, EC 1.4.1.1
   L-Alanine + H2O + NAD+ -> H+ + NADH + Ammonium + Pyruvate  (cytosol)
   Genes: WP_018525097.1

2. Citramalate synthase
   Acetyl-CoA + H2O + Pyruvate -> CoA + H+ + Citramalate  (cytosol)
   Genes: WP_018525603.1

3. Citramalate dehydratase
   Citramalate <-> H2O + Citraconate  (cytosol)

4. 3-methylmalate hydratase, EC 4.2.1.35
   H2O + Citraconate <-> D-erythro-3-Methylmalate  (cytosol)

5. 3-methylmalate dehydrogenase, EC 1.1.1
   NAD+ + D-erythro-3-Methylmalate -> H+ + NADH + 2-methyl-3-oxosuccinate  (cytosol)
   Genes: WP_018526299.1

6. 2-methyl-3-oxosuccinate decarboxylation, EC 4.1.1.3
   H+ + 2-methyl-3-oxosuccinate -> 2-Oxobutanoate + CO2  (cytosol)
   Genes: none (spontaneous)

7. Carboxyspermidine dehydrogenase, EC 1.5.1.43
   L-Aspartate 4-semialdehyde + H+ + NADPH + Putrescine -> H2O + NADP+ + Carboxyspermidine  (cytosol)
   Genes: WP_018525857.1

8. Carboxynorspermidine decarboxylase, EC 4.1.1.96
   H+ + Carboxyspermidine -> CO2 + Spermidine  (cytosol)
   Genes: WP_018525858.1

9. LL-diaminopimelate aminotransferase, EC 2.6.1.83
   LL-2,6-Diaminoheptanedioate + 2-Oxoglutarate -> L-Glutamate + H+ + H2O + 2,3,4,5-Tetrahydrodipicolinate  (cytosol)
   Genes: WP_018525510.1

10. Ornithine transacetylase, EC 2.3.1.35
   N2-Acetyl-L-ornithine + L-Glutamate <-> N-Acetyl-L-glutamate + Ornithine  (cytosol)
   Genes: WP_083914535.1

11. Pyridoxal-5-phosphate synthase
   Glyceraldehyde 3-phosphate + L-Glutamine + Alpha-D-Ribose 5-phosphate -> L-Glutamate + H+ + 3 H2O + Phosphate + Pyridoxal 5'-phosphate  (cytosol)
   Genes: WP_083914306.1 and WP_083914313.1

Genes: WP_018526299.1, WP_018525097.1, WP_018525603.1, WP_018525858.1, WP_018525857.1, WP_018525510.1, WP_083914535.1, WP_083914306.1, WP_083914313.1